# Fatty acid biosynthesis - Thermoproteus tenax
KEGG pathway ttn00061
Organism: Thermoproteus tenax (Prokaryotes > Archaea > Thermoproteota > Thermoproteus)
Derived from the reference map by orthology, which does not show that the pathway is active here.
Class: Metabolism > Lipid metabolism

[Reactions]
- Acetoacetyl-[acp] <=> (3R)-3-Hydroxybutanoyl-[acyl-carrier protein]. (3R)-3-Hydroxybutanoyl-[acyl-carrier protein] + NADP+ <=> Acetoacetyl-[acp] + NADPH + H+ (R04533, EC 1.1.1.100). Catalysed by 3-oxoacyl-[acyl-carrier protein] reductase: fabG (TTX_0104), fabG (TTX_0792), fabG-5 (TTX_1906).
- 3-Oxohexanoyl-[acp] <=> (3R)-3-Hydroxyhexanoyl-[acyl-carrier protein]. (3R)-3-Hydroxyhexanoyl-[acyl-carrier protein] + NADP+ <=> 3-Oxohexanoyl-[acp] + NADPH + H+ (R04953, EC 1.1.1.100). Catalysed by 3-oxoacyl-[acyl-carrier protein] reductase: fabG, fabG-5.
- 3-Oxooctanoyl-[acp] <=> (3R)-3-Hydroxyoctanoyl-[acyl-carrier protein]. (3R)-3-Hydroxyoctanoyl-[acyl-carrier protein] + NADP+ <=> 3-Oxooctanoyl-[acp] + NADPH + H+ (R04536, EC 1.1.1.100). Catalysed by 3-oxoacyl-[acyl-carrier protein] reductase: fabG, fabG-5.
- 3-Oxodecanoyl-[acp] <=> (3R)-3-Hydroxydecanoyl-[acyl-carrier protein]. (3R)-3-Hydroxydecanoyl-[acyl-carrier protein] + NADP+ <=> 3-Oxodecanoyl-[acp] + NADPH (R04534, EC 1.1.1.100). Catalysed by 3-oxoacyl-[acyl-carrier protein] reductase: fabG, fabG-5.
- 3-Oxododecanoyl-[acp] <=> (3R)-3-Hydroxydodecanoyl-[acyl-carrier protein]. (3R)-3-Hydroxydodecanoyl-[acyl-carrier protein] + NADP+ <=> 3-Oxododecanoyl-[acp] + NADPH + H+ (R04964, EC 1.1.1.100). Catalysed by 3-oxoacyl-[acyl-carrier protein] reductase: fabG, fabG-5.
- 3-Oxotetradecanoyl-[acp] <=> (3R)-3-Hydroxytetradecanoyl-[acyl-carrier protein]. (3R)-3-Hydroxytetradecanoyl-[acyl-carrier protein] + NADP+ <=> 3-Oxotetradecanoyl-[acp] + NADPH + H+ (R04566, EC 1.1.1.100). Catalysed by 3-oxoacyl-[acyl-carrier protein] reductase: fabG, fabG-5.
- 3-Oxohexadecanoyl-[acp] <=> (3R)-3-Hydroxypalmitoyl-[acyl-carrier protein]. (3R)-3-Hydroxypalmitoyl-[acyl-carrier protein] + NADP+ <=> 3-Oxohexadecanoyl-[acp] + NADPH + H+ (R04543, EC 1.1.1.100). Catalysed by 3-oxoacyl-[acyl-carrier protein] reductase: fabG, fabG-5.
- Hexadecanoic acid => Palmitoyl-CoA. ATP + Hexadecanoic acid + CoA <=> AMP + Palmitoyl-CoA + Diphosphate (R01280, EC 6.2.1.3). Catalysed by long-chain-fatty-acid---CoA ligase: fadD (TTX_1025).
- 3-Oxoacyl-[acyl-carrier protein] <=> (3R)-3-Hydroxyacyl-[acyl-carrier protein]. (3R)-3-Hydroxyacyl-[acyl-carrier protein] + NADP+ <=> 3-Oxoacyl-[acyl-carrier protein] + NADPH + H+ (R02767, EC 1.1.1.100). Catalysed by 3-oxoacyl-[acyl-carrier protein] reductase: fabG, fabG-5.
- 3-Oxostearoyl-[acp] <=> (3R)-3-Hydroxyoctadecanoyl-[acyl-carrier protein]. 3-Oxostearoyl-[acp] + NADPH + H+ <=> (3R)-3-Hydroxyoctadecanoyl-[acyl-carrier protein] + NADP+ (R07763, EC 1.1.1.100). Catalysed by 3-oxoacyl-[acyl-carrier protein] reductase: fabG, fabG-5.
- Long-chain fatty acid => Long-chain acyl-CoA. ATP + Long-chain fatty acid + CoA <=> AMP + Diphosphate + Long-chain acyl-CoA (R00390, EC 6.2.1.3). Catalysed by long-chain-fatty-acid---CoA ligase: fadD.

[Modules complete in this genome]
- beta-Oxidation, acyl-CoA synthesis (M00086)
